Glutathione redox reactions I

Organism: Oryza longistaminata
Source: Plant Reactome R-OLO-1119437

Inferred computationally, by protein orthology, from the curated rice pathway; names of forms and residue numbers follow that pathway's proteins.

Parent pathway: Cofactor biosyntheses

Steps in order:

Reaction 1: glutathione peroxidase
Inputs: H2O2 + 2 GSH
Outputs: GSSG + 2 H2O
Compartment: cytosol
Catalysed by: Glutathione peroxidase., glutathione peroxidase activity (EC 1.11.1.9)
Where:
  GSH = glutathionate(1-)
  GSSG = glutathione disulfide(2-)
  Glutathione peroxidase. = any of KN539450.1_FG003, KN538791.1_FG007, KN538944.1_FG014, KN538812.1_FG008, KN539402.1_FG004
Leads to: step 2

Reaction 2: Glutathione-disulfide reductase
Inputs: GSSG + NADPH + H+
Outputs: 2 GSH + NADP+
Compartment: cytosol
Catalysed by: Glutathione-disulfide reductase., glutathione-disulfide reductase (NADPH) activity (EC 1.8.1.7)
Where:
  Glutathione-disulfide reductase. = any of KN539764.1_FG001, KN538724.1_FG011
Leads to: step 1

Members (7): KN538724.1_FG011, KN538791.1_FG007, KN538812.1_FG008, KN538944.1_FG014, KN539402.1_FG004, KN539450.1_FG003, KN539764.1_FG001